L-methionine biosynthesis via de novo pathway in Lonepinella koalarum

Class: Amino-acid biosynthesis. Proteins placed by automatic annotation (unreviewed entries).

Sub-pathway: L-homoserine from L-aspartate
Step 1 of 3: aspartate kinase (EC 2.7.2.4). Genes: EV692_0803 (A0A4R1KYF1)
  L-aspartate + ATP = 4-phospho-L-aspartate + ADP [RHEA:23776]
Step 1 of 3: aspartate kinase (EC 2.7.2.4); homoserine dehydrogenase (EC 1.1.1.3). Genes: EV692_2075 (A0A4R1KQ45)
  L-aspartate + ATP = 4-phospho-L-aspartate + ADP [RHEA:23776]
  L-homoserine + NAD(+) = L-aspartate 4-semialdehyde + NADH + H(+) [RHEA:15757]
  L-homoserine + NADP(+) = L-aspartate 4-semialdehyde + NADPH + H(+) [RHEA:15761]
Step 2 of 3: aspartate-semialdehyde dehydrogenase (EC 1.2.1.11). Genes: asd (EV692_0183, A0A4R1KZU3)
  L-aspartate 4-semialdehyde + phosphate + NADP(+) = 4-phospho-L-aspartate + NADPH + H(+) [RHEA:24284]

Sub-pathway: L-methionine from L-homocysteine (MetE route)
Step 1 of 1: 5-methyltetrahydropteroyltriglutamate--homocysteine S-methyltransferase (EC 2.1.1.14). Genes: metE (EV692_2227, A0A4R1KPJ5)
  5-methyltetrahydropteroyltri-L-glutamate + L-homocysteine = tetrahydropteroyltri-L-glutamate + L-methionine [RHEA:21196]

Sub-pathway: O-acetyl-L-homoserine from L-homoserine
Step 1 of 1: homoserine O-acetyltransferase (EC 2.3.1.31). Genes: metXA (EV692_1954, A0A4R1KVF3)
  L-homoserine + acetyl-CoA = O-acetyl-L-homoserine + CoA [RHEA:13701]
